Other types of O-glycan biosynthesis - Amycolatopsis bartoniae
KEGG pathway abar00514
Organism: Amycolatopsis bartoniae (Prokaryotes > Bacteria > Actinomycetota > Amycolatopsis)
The steps and any description are KEGG's general ones. This genome's genes are matched to them by orthology.
Class: Metabolism > Glycan biosynthesis and metabolism

[Reactions]
Dolichyl phosphate D-mannose + [Protein]-L-serine <=> Dolichyl phosphate + G13027 (R07620, EC 2.4.1.109). Catalysed by dolichyl-phosphate-mannose-protein mannosyltransferase: AMYBAR_006536.
